Organism: Juglans regia

Inferred computationally, by protein orthology, from the curated rice pathway; names of forms and residue numbers follow that pathway's proteins.

Steps in order:

Step 1. GA14+O2+alpha-ketoglutarate->GA37+CO2+succinate
Reaction: GA14 + O2 + 2OG → GA37 + CO2 + SUCCA
Compartment: cytosol
Where:
  GA14 = gibberellin A14
  2OG = 2-oxoglutarate(2-)
  GA37 = gibberellin A37
  SUCCA = succinate(2-)
Next: step 2

Step 2. GA37+alpha-ketoglutarate+O2->GA36+succinate+CO2+H2O
Reaction: GA37 + 2OG + O2 → GA36 + SUCCA + CO2 + H2O
Compartment: cytosol
Where:
  GA36 = gibberellin A36
Next: step 3

Step 3. GA36+O2+alpha-ketoglutarate->GA4+succinate+CO2
Reaction: GA36 + O2 + 2OG → GA4 + SUCCA + CO2
Compartment: cytosol
Where:
  GA4 = gibberellin A4

Name of the pathway: Gibberellin biosynthesis II (early C-3 hydroxylation)
Plant Reactome R-JRE-1119377; GO: gibberellin biosynthetic process (GO:0009686)

Part of: Hormone signaling, transport, and metabolism